Organism: Ploceus nigricollis. Proteins placed by automatic annotation (unreviewed entries).

Member: diphthine--ammonia ligase (EC 6.3.1.14). Genes: Dph6 (PLONIG_R00102, A0A7L0Y9D5)
  diphthine-[translation elongation factor 2] + NH4(+) + ATP = diphthamide-[translation elongation factor 2] + AMP + diphosphate + H(+) [RHEA:19753]
Member: 2-(3-amino-3-carboxypropyl)histidine synthase (EC 2.5.1.108). Genes: Dph1 (PLONIG_R01578, A0A7L0YLE2)
  L-histidyl-[translation elongation factor 2] + S-adenosyl-L-methionine = 2-[(3S)-amino-3-carboxypropyl]-L-histidyl-[translation elongation factor 2] + S-methyl-5'-thioadenosine + H(+) [RHEA:36783]
Other members. Genes: Dph2 (PLONIG_R07418, A0A7L0Y8E7)

Pathway: peptidyl-diphthamide biosynthesis (protein modification) in Ploceus nigricollis.
